Pectin degradation in Cricetibacter osteomyelitidis

Class: Glycan metabolism. Proteins placed by automatic annotation (unreviewed entries).

Sub-pathway: 2-dehydro-3-deoxy-D-gluconate from pectin
Step 4 of 5: 5-dehydro-4-deoxy-D-glucuronate isomerase (EC 5.3.1.17). Genes: kduI (EDC44_104114, A0A4R2T4Y2)
  5-dehydro-4-deoxy-D-glucuronate = 3-deoxy-D-glycero-2,5-hexodiulosonate [RHEA:23896]
